Organism: Aneurinibacillus soli CB4, genome GCF_002355375.1 (Bacilli); 5 of 5 orthologous groups of one pathway present.

- GcvP1, Glycine cleavage system protein P (pyridoxal-binding), N-terminal domain (COG0403; EC 1.4.4.2): CB4_RS07700 (WP_096464663.1, 450 aa)
- GcvP2, Glycine cleavage system protein P (pyridoxal-binding), C-terminal domain (COG1003; EC 1.4.4.2): CB4_RS07705 (WP_096464665.1, 489 aa)
- GcvT, Glycine cleavage system protein T (aminomethyltransferase) (COG0404; EC 2.1.2.10): CB4_RS07695 (WP_096464661.1, 366 aa)
- GcvH, Glycine cleavage system protein H (lipoate-binding) (COG0509): CB4_RS04665 (WP_096463782.1, 126 aa)
- Lpd, Dihydrolipoyl dehydrogenase (COG1249; EC 1.8.1.4): CB4_RS06505 (WP_096464239.1, 470 aa), CB4_RS16385 (WP_096466844.1, 473 aa), CB4_RS19735 (WP_096467410.1, 474 aa)

Pathway or system: Glycine cleavage.
